Starch and sucrose metabolism in Anaerorhabdus furcosa ATCC 25662
Subsystem of EMBL GEMs Anaerorhabdus furcosa ATCC 25662, a genome-scale metabolic model of Anaerorhabdus furcosa ATCC 25662. It holds 3 reactions and 3 genes.
The model file names no subsystems; reactions are grouped by the subsystem or pathway that their identifiers have in BiGG, VMH, KEGG or MetaCyc, so a group may be only a fragment of its pathway.

reaction | equation | compartment | EC | gene rule | PMID
FFSD1r: Beta-fructofuranosidase | H2O + Alpha,alpha'-Trehalose 6-phosphate => D-Fructose + D-Glucose 6-phosphate | cytosol | - | WP_078711968.1 | -
MAL6PG: Maltose 6  phosphate glucosidase | H2O + Maltose 6'-phosphate => D-Glucose 6-phosphate + D-Glucose | cytosol | 3.2.1.122 | WP_078711968.1 | -
MALT: Alpha glucosidase | H2O + Maltose => 2 D-Glucose | cytosol | 3.2.1.20 | WP_078711674.1 or WP_078712074.1 | -